Purine biosynthesis in Candidatus Methanospirare jalkutatii

Genome GCA_025962715.1 (Euryarchaeota); 12 of 20 orthologous groups present.

- PurF, Glutamine phosphoribosylpyrophosphate amidotransferase (COG0034; EC 2.4.2.14): N2V74_06310 (UYZ39799.1, 477 aa)
  5-phospho-beta-D-ribosylamine + L-glutamate + diphosphate = 5-phospho-alpha-D-ribose 1-diphosphate + L-glutamine + H2O
- PurD, Phosphoribosylamine-glycine ligase (COG0151; EC 6.3.4.13): N2V74_00295 (UYZ40175.1, 473 aa), N2V74_05560 (UYZ39667.1, 473 aa)
  5-phospho-beta-D-ribosylamine + glycine + ATP = N(1)-(5-phospho-beta-D-ribosyl)glycinamide + ADP + phosphate + H(+)
- PurL2, Phosphoribosylformylglycinamidine (FGAM) synthase, glutamine amidotransferase domain (COG0047; EC 6.3.5.3): N2V74_00590 (UYZ40234.1, 281 aa), N2V74_05270 (UYZ39609.1, 281 aa)
  N(2)-formyl-N(1)-(5-phospho-beta-D-ribosyl)glycinamide + L-glutamine + ATP + H2O = 2-formamido-N(1)-(5-O-phospho-beta-D-ribosyl)acetamidine + L-glutamate + ADP + phosphate + H(+)
- PurS, Phosphoribosylformylglycinamidine (FGAM) synthase, PurS subunit (COG1828; EC 6.3.5.3): N2V74_02190 (UYZ40524.1, 87 aa), N2V74_03670 (UYZ40804.1, 87 aa)
  N(2)-formyl-N(1)-(5-phospho-beta-D-ribosyl)glycinamide + L-glutamine + ATP + H2O = 2-formamido-N(1)-(5-O-phospho-beta-D-ribosyl)acetamidine + L-glutamate + ADP + phosphate + H(+)
- PurM, Phosphoribosylaminoimidazole (AIR) synthetase (COG0150; EC 6.3.3.1): N2V74_02360 (UYZ40556.1, 332 aa), N2V74_03500 (UYZ40772.1, 332 aa)
  2-formamido-N(1)-(5-O-phospho-beta-D-ribosyl)acetamidine + ATP = 5-amino-1-(5-phospho-beta-D-ribosyl)imidazole + ADP + phosphate + H(+)
- PurE, Phosphoribosylcarboxyaminoimidazole (NCAIR) mutase (COG0041; EC 5.4.99.18): N2V74_00090 (UYZ40137.1, 131 aa), N2V74_05760 (UYZ39704.1, 131 aa)
  5-carboxyamino-1-(5-phospho-D-ribosyl)imidazole + H(+) = 5-amino-1-(5-phospho-D-ribosyl)imidazole-4-carboxylate
- PurC, Phosphoribosylaminoimidazole-succinocarboxamide (SAICAR) synthase (COG0152; EC 6.3.2.6): N2V74_02210 (UYZ40527.1, 384 aa), N2V74_03650 (UYZ40801.1, 384 aa)
  5-amino-1-(5-phospho-D-ribosyl)imidazole-4-carboxylate + L-aspartate + ATP = (2S)-2-[5-amino-1-(5-phospho-beta-D-ribosyl)imidazole-4-carboxamido]succinate + ADP + phosphate + 2 H(+)
- PurB, Adenylosuccinate lyase (COG0015; EC 4.3.2.2): N2V74_01200 (UYZ40342.1, 469 aa), N2V74_04660 (UYZ39501.1, 469 aa)
  (1) N(6)-(1,2-dicarboxyethyl)-AMP = fumarate + AMP. (2) (2S)-2-[5-amino-1-(5-phospho-beta-D-ribosyl)imidazole-4-carboxamido]succinate = 5-amino-1-(5-phospho-beta-D-ribosyl)imidazole-4-carboxamide + fumarate
- PurP, Phosphoribosylaminoimidazolecarboxamide-formate ligase (FAICAR synthetase) (COG1759; EC 6.3.4.23): N2V74_06085 (UYZ39761.1, 378 aa)
  5-amino-1-(5-phospho-beta-D-ribosyl)imidazole-4-carboxamide + formate + ATP = 5-formamido-1-(5-phospho-D-ribosyl)imidazole-4-carboxamide + ADP + phosphate
- PurA, Adenylosuccinate synthase (COG0104; EC 6.3.4.4): N2V74_06545 (UYZ39845.1, 339 aa)
  IMP + L-aspartate + GTP = N(6)-(1,2-dicarboxyethyl)-AMP + GDP + phosphate + 2 H(+)
- GuaA1, GMP synthase, glutamine amidotransferase domain (COG0518; EC 6.3.5.2): N2V74_00990 (UYZ40303.1, 551 aa), N2V74_04870 (UYZ39540.1, 551 aa)
  XMP + L-glutamine + ATP + H2O = GMP + L-glutamate + AMP + diphosphate + 2 H(+)
- GuaA2, GMP synthase, PP-ATPase domain/subunit (COG0519; EC 6.3.5.2): N2V74_00990 (UYZ40303.1, 551 aa), N2V74_04870 (UYZ39540.1, 551 aa)
  XMP + L-glutamine + ATP + H2O = GMP + L-glutamate + AMP + diphosphate + 2 H(+)
Not found in this genome: PurN (COG0299), PurT (COG0027), PurU (COG0788), PurL1 (COG0046), PurK (COG0026), PurH (COG0138), PurO (COG3363), GuaB (COG0516)
